D-alanine biosynthesis in Flavobacterium aciduliphilum

Class: Amino-acid biosynthesis. Proteins placed by automatic annotation (unreviewed entries).

Sub-pathway: D-alanine from L-alanine
Step 1 of 1: alanine racemase (EC 5.1.1.1). Genes: CLV55_106105 (A0A328YES4)
  L-alanine = D-alanine [RHEA:20249]
